Organism: Trifolium subterraneum. Proteins placed by automatic annotation (unreviewed entries).

Sub-pathway: AMP from adenine
Step 1 of 1: adenine phosphoribosyltransferase (EC 2.4.2.7). Genes: TSUD_305890 (A0A2Z6LUN0), TSUD_316180 (A0A2Z6N329), TSUD_316190 (A0A2Z6NIQ7)
  AMP + diphosphate = 5-phospho-alpha-D-ribose 1-diphosphate + adenine [RHEA:16609]

Pathway: AMP biosynthesis via salvage pathway (purine metabolism) in Trifolium subterraneum.
